Organism: Chryseobacterium piperi. Proteins placed by automatic annotation (unreviewed entries).

Member: starch synthase (EC 2.4.1.21). Genes: glgA (IQ37_03560, A0A086BLC7)
  [(1->4)-alpha-D-glucosyl](n) + ADP-alpha-D-glucose = [(1->4)-alpha-D-glucosyl](n+1) + ADP + H(+) [RHEA:18189]
Other members. Genes: glgB (IQ37_03565, A0A086BLC8)

Pathway: glycogen biosynthesis (glycan biosynthesis) in Chryseobacterium piperi.
